Gut microbiome atlas model msp_0191: Cysteine and methionine metabolism
Organism: unclassified Butyricimonas (metagenomic species pangenome msp_0191)
20 reactions.
The model file names no subsystems; reactions are grouped by the subsystem or pathway that their identifiers have in BiGG, VMH, KEGG or MetaCyc, so a group may be only a fragment of its pathway.

reaction | equation | compartment | EC | gene rule | PMID
L-Serine hydro-lyase (deaminating) | L-Serine <-> H2O + Dehydroalanine | cytosol | 4.3.1.17 | - | -
L-Cysteine L-homocysteine-lyase (deaminating) | H2O + L-Cysteine -> NH3 + Pyruvate + H2S | cytosol | 4.1.99.1, 4.4.1.1, 4.4.1.8 | - | -
L-Cystine Lysteine-lyase (deaminating) | H2O + L-Cystine <-> NH3 + Pyruvate + Thiocysteine | cytosol | 4.4.1.1, 4.4.1.8 | - | -
O-Acetyl-L-homoserine acetate-lyase (adding methanethiol) | H2S + O-Acetyl-L-homoserine -> Acetate + H+ + Homocysteine | cytosol | 2.5.1.49, 4.2.99.8, 4.2.99.10 | - | -
5-Methyltetrahydrofolate:L-homocysteine S-methyltransferase | 5-Methyltetrahydrofolate + Homocysteine -> L-Methionine + Tetrahydrofolate | cytosol | 2.1.1.13, 2.1.1.14 | - | -
ATP:L-methione S-adenosyltransferase | H2O + ATP + L-Methionine <-> Phosphate + PPi + S-Adenosyl-L-methionine | cytosol | 2.5.1.6 | - | -
S-Adenosyl-L-methionine:DNA (cytosine-5-)-methyltransferase | S-Adenosyl-L-methionine + DNA cytosine -> S-Adenosyl-homocysteine + H+ + DNA 5-methylcytosine | cytosol | 2.1.1.37 | - | -
S-Adenosyl-L-homocysteine homocysteinylribohydrolase | H2O + S-Adenosyl-homocysteine <-> Adenine + S-Ribosylhomocysteine | cytosol | 3.2.2.9 | - | -
Methylthioadenosine methylthioribohydrolase | H2O + 5-Methylthioadenosine <-> Adenine + 5-Methylthio-D-ribose | cytosol | 3.2.2.16, 3.2.2.9 | - | -
5'-Methylthioadenosine:orthophosphate | Phosphate + H+ + 5-Methylthioadenosine <-> Adenine + methylthioribose-1-phosphate | cytosol | 2.4.2.28 | - | -
5-Methylthio-5-deoxy-D-ribose-1-phosphate ketol-isomerase | methylthioribose-1-phosphate <-> methylthioribulose-1-phosphate | cytosol | 5.3.1.23 | - | -
S-Methyl-5-thio-D-ribulose-1-phosphate hydro-lyase | methylthioribulose-1-phosphate -> H2O + 2,3-diketo5-methylthio-1-phosphopentane | cytosol | 4.2.1.109 | - | -
L-Cysteine:oxygen oxidoreductase | O2 + L-Cysteine -> H+ + 3-Sulfinoalanine | cytosol | 1.13.11.20 | - | -
Acetyl-CoA:L-homoserine O-acetyltransferase | Acetyl-CoA + L-Homoserine -> CoA + O-Acetyl-L-homoserine | cytosol | 2.3.1.31 | - | -
O-Acetyl-L-homoserine acetate-lyase (adding methanethiol) | H2S2O3 + O-Acetyl-L-homoserine + trdrd -> Acetate + Sulfite + Homocysteine + trdox | cytosol | 2.5.1.49 | - | -
L-methionine:oxidized-thioredoxin S-oxidoreductase | L-Methionine S-oxide + trdrd -> H2O + L-Methionine + trdox | cytosol | 1.8.4.13, 1.8.4.14 | - | -
L-cysteate bisulfite-lyase (deaminating) | H2O + L-Cysteate -> NH3 + Pyruvate + Sulfite | cytosol | 4.4.1.25 | - | -
L-Cysteine:2-oxoglutarate aminotransferase | 2-Oxoglutarate + L-Cysteine <-> L-Glutamate + Mercaptopyruvate | cytosol | 2.6.1.3, 2.6.1.1 | - | -
L-Cysteate:2-oxoglutarate aminotransferase | 2-Oxoglutarate + L-Cysteate <-> L-Glutamate + 3-Sulfopyruvate | cytosol | 2.6.1.1 | - | -
3-Sulfino-L-alanine:2-oxoglutarate aminotransferase | L-Glutamate + 3-Sulfinopyruvate -> 2-Oxoglutarate + 3-Sulfinoalanine | cytosol | 2.6.1.1 | - | -